Teichoic acid biosynthesis - Zobellella sp. DQSA1
KEGG pathway zob00552
Organism: Zobellella sp. DQSA1 (Prokaryotes > Bacteria > other Gammaproteobacteria > Zobellella)
Genes are placed on KEGG's reference pathway by orthology. The organism may not use every step.
Only part of this genome's gene assignments is listed here.
Class: Metabolism > Glycan biosynthesis and metabolism

Reactions:
* di-trans,poly-cis-Undecaprenyl diphosphate => di-trans,poly-cis-Undecaprenyl phosphate. di-trans,poly-cis-Undecaprenyl diphosphate + H2O <=> di-trans,poly-cis-Undecaprenyl phosphate + Orthophosphate (R05627, EC 3.6.1.27). Catalysed by undecaprenyl-diphosphatase: ACEVBK_02040.
